# RNA processing > organelle machinery > post-transcriptional gene expression regulation > plastidial RNA processing factor (PPR287)

Organism: Cardamine hirsuta
Source: MapMan bin assignment (PLAZA 5.0)

Genes assigned to this bin (1):
- CARHR169450

Identifier: 16.11.5.6
Parent bin: RNA processing > organelle machinery > post-transcriptional gene expression regulation
